EMBL GEMs Myroides injenensis M09 0166: Cell Envelope Biosynthesis
Organism: Myroides injenensis M09 0166
102 reactions and 29 genes.
The model file names no subsystems; reactions are grouped by the subsystem or pathway that their identifiers have in BiGG, VMH, KEGG or MetaCyc, so a group may be only a fragment of its pathway.

1. 3-oxoacyl-[acyl-carrier-protein] reductase (n-C4:0) (3OAR40), EC 1.1.1.100
   Acetoacetyl-ACP + H+ + NADPH <=> (3R)-3-Hydroxyacyl-[acyl-carrier protein] + NADP+  (cytosol)
   Genes: WP_010253381.1

2. 3-hydroxyacyl-[acyl-carrier-protein] dehydratase (n-C4:0) (3HAD40), EC 4.2.1.58
   (3R)-3-Hydroxyacyl-[acyl-carrier protein] => But-2-enoyl-[acyl-carrier protein] + H2O  (cytosol)

3. Enoyl-[acyl-carrier-protein] reductase (NADH) (n-C4:0) (EAR40x), EC 2.3.1.-
   But-2-enoyl-[acyl-carrier protein] + H+ + NADH => Butyryl-ACP (n-C4:0ACP) + NAD+  (cytosol)
   Genes: WP_010254749.1

4. 3-oxoacyl-[acyl-carrier-protein] synthase (n-C6:0) (3OAS60), EC 2.3.1.86
   Butyryl-ACP (n-C4:0ACP) + H+ + Malonyl-[acyl-carrier protein] => 3-Oxohexanoyl-[acyl-carrier protein] + Acyl carrier protein + CO2  (cytosol)
   Genes: WP_010251655.1 or WP_010252384.1

5. 3-oxoacyl-[acyl-carrier-protein] reductase (n-C6:0) (3OAR60), EC 2.3.1.86
   3-Oxohexanoyl-[acyl-carrier protein] + H+ + NADPH <=> (R)-3-Hydroxyhexanoyl-[acyl-carrier protein] + NADP+  (cytosol)
   Genes: WP_010253381.1

6. 3-hydroxyacyl-[acyl-carrier-protein] dehydratase (n-C6:0) (3HAD60), EC 4.2.1.59
   (R)-3-Hydroxyhexanoyl-[acyl-carrier protein] => H2O + Trans-Hex-2-enoyl-[acyl-carrier protein]  (cytosol)

7. Enoyl-[acyl-carrier-protein] reductase (NADH) (n-C6:0) (EAR60x), EC 2.3.1.-
   H+ + NADH + Trans-Hex-2-enoyl-[acyl-carrier protein] => Hexanoyl-ACP (n-C6:0ACP) + NAD+  (cytosol)
   Genes: WP_010254749.1

8. 3-oxoacyl-[acyl-carrier-protein] synthase (n-C8:0) (3OAS80), EC 2.3.1.86
   H+ + Hexanoyl-ACP (n-C6:0ACP) + Malonyl-[acyl-carrier protein] => 3-Oxooctanoyl-[acyl-carrier protein] + Acyl carrier protein + CO2  (cytosol)
   Genes: WP_010251655.1 or WP_010252384.1

9. 3-oxoacyl-[acyl-carrier-protein] reductase (n-C8:0) (3OAR80), EC 2.3.1.86
   3-Oxooctanoyl-[acyl-carrier protein] + H+ + NADPH <=> (R)-3-Hydroxyoctanoyl-[acyl-carrier protein] + NADP+  (cytosol)
   Genes: WP_010253381.1

10. 3-hydroxyacyl-[acyl-carrier-protein] dehydratase (n-C8:0) (3HAD80), EC 4.2.1.59
   (R)-3-Hydroxyoctanoyl-[acyl-carrier protein] => H2O + Trans-Oct-2-enoyl-[acyl-carrier protein]  (cytosol)

11. Enoyl-[acyl-carrier-protein] reductase (NADH) (n-C8:0) (EAR80x), EC 2.3.1.-
   H+ + NADH + Trans-Oct-2-enoyl-[acyl-carrier protein] => NAD+ + Octanoyl-ACP (n-C8:0ACP)  (cytosol)
   Genes: WP_010254749.1

12. 3-oxoacyl-[acyl-carrier-protein] synthase (n-C10:0) (3OAS100), EC 2.3.1.86
   H+ + Malonyl-[acyl-carrier protein] + Octanoyl-ACP (n-C8:0ACP) => 3-Oxodecanoyl-[acyl-carrier protein] + Acyl carrier protein + CO2  (cytosol)
   Genes: WP_010251655.1 or WP_010252384.1

13. 3-oxoacyl-[acyl-carrier-protein] reductase (n-C10:0) (3OAR100), EC 2.3.1.86
   3-Oxodecanoyl-[acyl-carrier protein] + H+ + NADPH <=> (R)-3-Hydroxydecanoyl-[acyl-carrier protein] + NADP+  (cytosol)
   Genes: WP_010253381.1

14. 3-hydroxyacyl-[acyl-carrier-protein] dehydratase (n-C10:0) (3HAD100), EC 4.2.1.59
   (R)-3-Hydroxydecanoyl-[acyl-carrier protein] => H2O + Trans-Dec-2-enoyl-[acyl-carrier protein]  (cytosol)

15. Enoyl-[acyl-carrier-protein] reductase (NADH) (n-C10:0) (EAR100x), EC 2.3.1.-
   H+ + NADH + Trans-Dec-2-enoyl-[acyl-carrier protein] => Decanoyl-ACP (n-C10:0ACP) + NAD+  (cytosol)
   Genes: WP_010254749.1

16. 3-oxoacyl-[acyl-carrier-protein] synthase (n-C12:0) (3OAS120), EC 2.3.1.86
   Decanoyl-ACP (n-C10:0ACP) + H+ + Malonyl-[acyl-carrier protein] => 3-Oxododecanoyl-[acyl-carrier protein] + Acyl carrier protein + CO2  (cytosol)
   Genes: WP_010251655.1 or WP_010252384.1

17. 3-oxoacyl-[acyl-carrier-protein] reductase (n-C12:0) (3OAR120), EC 2.3.1.86
   3-Oxododecanoyl-[acyl-carrier protein] + H+ + NADPH <=> (R)-3-Hydroxydodecanoyl-[acyl-carrier protein] + NADP+  (cytosol)
   Genes: WP_010253381.1

18. 3-hydroxyacyl-[acyl-carrier-protein] dehydratase (n-C12:0) (3HAD120), EC 4.2.1.59
   (R)-3-Hydroxydodecanoyl-[acyl-carrier protein] => H2O + Trans-Dodec-2-enoyl-[acyl-carrier protein]  (cytosol)

19. Enoyl-[acyl-carrier-protein] reductase (NADH) (n-C12:0) (EAR120x), EC 2.3.1.-
   H+ + NADH + Trans-Dodec-2-enoyl-[acyl-carrier protein] => Dodecanoyl-ACP (n-C12:0ACP) + NAD+  (cytosol)
   Genes: WP_010254749.1

20. 3-oxoacyl-[acyl-carrier-protein] synthase (n-C14:0) (3OAS140), EC 2.3.1.86
   Dodecanoyl-ACP (n-C12:0ACP) + H+ + Malonyl-[acyl-carrier protein] => 3-Oxotetradecanoyl-[acyl-carrier protein] + Acyl carrier protein + CO2  (cytosol)
   Genes: WP_010251655.1 or WP_010252384.1

21. 3-oxoacyl-[acyl-carrier-protein] reductase (n-C14:0) (3OAR140), EC 2.3.1.86
   3-Oxotetradecanoyl-[acyl-carrier protein] + H+ + NADPH <=> (R)-3-Hydroxytetradecanoyl-[acyl-carrier protein] + NADP+  (cytosol)
   Genes: WP_010253381.1

22. 3-hydroxyacyl-[acyl-carrier-protein] dehydratase (n-C14:0) (3HAD140), EC 4.2.1.59
   (R)-3-Hydroxytetradecanoyl-[acyl-carrier protein] => H2O + Trans-Tetradec-2-enoyl-[acyl-carrier protein]  (cytosol)

23. Enoyl-[acyl-carrier-protein] reductase (NADH) (n-C14:0) (EAR140x), EC 2.3.1.-
   H+ + NADH + Trans-Tetradec-2-enoyl-[acyl-carrier protein] => Myristoyl-ACP (n-C14:0ACP) + NAD+  (cytosol)
   Genes: WP_010254749.1

24. 3-oxoacyl-[acyl-carrier-protein] synthase (n-C16:0) (3OAS160), EC 2.3.1.86
   H+ + Malonyl-[acyl-carrier protein] + Myristoyl-ACP (n-C14:0ACP) => 3-Oxohexadecanoyl-[acyl-carrier protein] + Acyl carrier protein + CO2  (cytosol)
   Genes: WP_010251655.1 or WP_010252384.1

25. 3-oxoacyl-[acyl-carrier-protein] reductase (n-C16:0) (3OAR160), EC 2.3.1.86
   3-Oxohexadecanoyl-[acyl-carrier protein] + H+ + NADPH <=> R-3-hydroxypalmitoyl-[acyl-carrier protein] + NADP+  (cytosol)
   Genes: WP_010253381.1

26. 3-hydroxyacyl-[acyl-carrier-protein] dehydratase (n-C16:0) (3HAD160), EC 4.2.1.59
   R-3-hydroxypalmitoyl-[acyl-carrier protein] => H2O + Trans-Hexadec-2-enoyl-[acyl-carrier protein]  (cytosol)

27. Enoyl-[acyl-carrier-protein] reductase (NADH) (n-C16:0) (EAR160x), EC 1.3.1.9
   H+ + NADH + Trans-Hexadec-2-enoyl-[acyl-carrier protein] => NAD+ + Palmitoyl-ACP (n-C16:0ACP)  (cytosol)
   Genes: WP_010254749.1

28. 3-oxoacyl-[acyl-carrier-protein] synthase (n-C18:0) (3OAS180), EC 2.3.1.41
   H+ + Malonyl-[acyl-carrier protein] + Palmitoyl-ACP (n-C16:0ACP) => 3-Oxooctadecanoyl-[acyl-carrier protein] + Acyl carrier protein + CO2  (cytosol)
   Genes: WP_010251655.1 or WP_010252384.1

29. 3-oxoacyl-[acyl-carrier-protein] reductase (n-C18:0) (3OAR180), EC 1.1.1.100
   3-Oxooctadecanoyl-[acyl-carrier protein] + H+ + NADPH <=> (R)-3-Hydroxyoctadecanoyl-[acyl-carrier protein] + NADP+  (cytosol)
   Genes: WP_010253381.1

30. 3-hydroxyacyl-[acyl-carrier-protein] dehydratase (n-C18:0) (3HAD180), EC 4.2.1.61
   (R)-3-Hydroxyoctadecanoyl-[acyl-carrier protein] => H2O + Trans-octadec-2-enoyl-[acyl-carrier protein]  (cytosol)

31. Enoyl-[acyl-carrier-protein] reductase (NADH) (n-C18:0) (EAR180x), EC 1.3.1.9
   H+ + NADH + Trans-octadec-2-enoyl-[acyl-carrier protein] => NAD+ + Octadecanoyl-ACP (n-C18:0ACP)  (cytosol)
   Genes: WP_010254749.1

32. Acyl-[acyl-carrier-protein] synthetase  (n-C10:0) (AACPS8), EC 6.2.1.20
   Acyl carrier protein + ATP + Decanoate (n-C10:0) => AMP + Decanoyl-ACP (n-C10:0ACP) + Diphosphate  (cytosol)

33. Fatty-acyl-ACP hydrolase (FA100ACPHi), EC 3.1.2.21
   Decanoyl-ACP (n-C10:0ACP) + H2O => Acyl carrier protein + Decanoate (n-C10:0) + H+  (cytosol)
   Genes: WP_010256382.1

34. Fatty-acyl-ACP hydrolase (FA160ACPHi), EC 3.1.2.14
   H2O + Palmitoyl-ACP (n-C16:0ACP) => Acyl carrier protein + H+ + Hexadecanoate (n-C16:0)  (cytosol)
   Genes: WP_010256382.1

35. Fatty-acyl-ACP hydrolase (FA140ACPHi), EC 3.1.2.14
   H2O + Myristoyl-ACP (n-C14:0ACP) => Acyl carrier protein + H+ + Tetradecanoate (n-C14:0)  (cytosol)
   Genes: WP_010256382.1

36. Fatty-acyl-ACP hydrolase (FA120ACPHi), EC 3.1.2.21
   Dodecanoyl-ACP (n-C12:0ACP) + H2O => Acyl carrier protein + Dodecanoate (n-C12:0) + H+  (cytosol)
   Genes: WP_010256382.1

37. Trans-2-decenoyl-ACP isomerase (T2DECAI)
   Trans-Dec-2-enoyl-[acyl-carrier protein] <=> Cis-dec-3-enoyl-[acyl-carrier protein] (n-C10:1)  (cytosol)

38. 3-oxoacyl-[acyl-carrier-protein] synthase (n-C12:1) (3OAS121), EC 2.3.1.41
   Cis-dec-3-enoyl-[acyl-carrier protein] (n-C10:1) + H+ + Malonyl-[acyl-carrier protein] => 3-oxo-cis-dodec-5-enoyl-[acyl-carrier protein] + Acyl carrier protein + CO2  (cytosol)
   Genes: WP_010251655.1 or WP_010252384.1

39. 3-oxoacyl-[acyl-carrier-protein] reductase (n-C12:1) (3OAR121), EC 1.1.1.100
   3-oxo-cis-dodec-5-enoyl-[acyl-carrier protein] + H+ + NADPH => (R)-3-hydroxy-cis-dodec-5-enoyl-[acyl-carrier protein] + NADP+  (cytosol)
   Genes: WP_010253381.1

40. 3-hydroxyacyl-[acyl-carrier-protein] dehydratase (n-C12:1) (3HAD121), EC 4.2.1.61
   (R)-3-hydroxy-cis-dodec-5-enoyl-[acyl-carrier protein] => H2O + Trans-3-cis-5-dodecenoyl-[acyl-carrier protein]  (cytosol)

41. Enoyl-[acyl-carrier-protein] reductase (NADH) (n-C12:1) (EAR121x), EC 1.3.1.9
   H+ + NADH + Trans-3-cis-5-dodecenoyl-[acyl-carrier protein] => Cis-dodec-5-enoyl-[acyl-carrier protein] (n-C12:1) + NAD+  (cytosol)
   Genes: WP_010254749.1

42. 3-oxoacyl-[acyl-carrier-protein] synthase (n-C14:1) (3OAS141), EC 2.3.1.41
   Cis-dodec-5-enoyl-[acyl-carrier protein] (n-C12:1) + H+ + Malonyl-[acyl-carrier protein] => 3-oxo-cis-myristol-7-eoyl-[acyl-carrier protein] + Acyl carrier protein + CO2  (cytosol)
   Genes: WP_010251655.1 or WP_010252384.1

43. 3-oxoacyl-[acyl-carrier-protein] reductase (n-C14:1) (3OAR141), EC 1.1.1.100
   3-oxo-cis-myristol-7-eoyl-[acyl-carrier protein] + H+ + NADPH => (R)-3-hydroxy-cis-myristol-7-eoyl-[acyl-carrier protein] + NADP+  (cytosol)
   Genes: WP_010253381.1

44. 3-hydroxyacyl-[acyl-carrier-protein] dehydratase (n-C14:1) (3HAD141), EC 4.2.1.61
   (R)-3-hydroxy-cis-myristol-7-eoyl-[acyl-carrier protein] => H2O + Trans-3-cis-7-myristoleoyl-[acyl-carrier protein]  (cytosol)

45. Enoyl-[acyl-carrier-protein] reductase (NADH) (n-C14:1) (EAR141x), EC 1.3.1.9
   H+ + NADH + Trans-3-cis-7-myristoleoyl-[acyl-carrier protein] => NAD+ + Cis-tetradec-7-enoyl-[acyl-carrier protein] (n-C14:1)  (cytosol)
   Genes: WP_010254749.1

46. 3-oxoacyl-[acyl-carrier-protein] synthase (n-C16:1) (3OAS161), EC 2.3.1.41
   H+ + Malonyl-[acyl-carrier protein] + Cis-tetradec-7-enoyl-[acyl-carrier protein] (n-C14:1) => 3-oxo-cis-palm-9-eoyl-[acyl-carrier protein] + Acyl carrier protein + CO2  (cytosol)
   Genes: WP_010251655.1 or WP_010252384.1

47. 3-oxoacyl-[acyl-carrier-protein] reductase (n-C16:1) (3OAR161), EC 1.1.1.100
   3-oxo-cis-palm-9-eoyl-[acyl-carrier protein] + H+ + NADPH => (R)-3-hydroxy-cis-palm-9-eoyl-[acyl-carrier protein] + NADP+  (cytosol)
   Genes: WP_010253381.1

48. 3-hydroxyacyl-[acyl-carrier-protein] dehydratase (n-C16:1) (3HAD161), EC 4.2.1.61
   (R)-3-hydroxy-cis-palm-9-eoyl-[acyl-carrier protein] => H2O + Trans-3-cis-9-palmitoleoyl-[acyl-carrier protein]  (cytosol)

49. Enoyl-[acyl-carrier-protein] reductase (NADH) (n-C16:1) (EAR161x), EC 1.3.1.9
   H+ + NADH + Trans-3-cis-9-palmitoleoyl-[acyl-carrier protein] => Cis-hexadec-9-enoyl-[acyl-carrier protein] (n-C16:1) + NAD+  (cytosol)
   Genes: WP_010254749.1

50. 3-oxoacyl-[acyl-carrier-protein] synthase (n-C18:1) (3OAS181), EC 2.3.1.179
   H+ + Cis-hexadec-9-enoyl-[acyl-carrier protein] (n-C16:1) + Malonyl-[acyl-carrier protein] => 3-oxo-cis-vacc-11-enoyl-[acyl-carrier protein] + Acyl carrier protein + CO2  (cytosol)
   Genes: WP_010251655.1 or WP_010252384.1

51. 3-oxoacyl-[acyl-carrier-protein] reductase (n-C18:1) (3OAR181), EC 1.1.1.100
   3-oxo-cis-vacc-11-enoyl-[acyl-carrier protein] + H+ + NADPH => (R)-3-hydroxy-cis-vacc-11-enoyl-[acyl-carrier protein] + NADP+  (cytosol)
   Genes: WP_010253381.1

52. 3-hydroxyacyl-[acyl-carrier-protein] dehydratase (n-C18:1) (3HAD181), EC 4.2.1.61
   (R)-3-hydroxy-cis-vacc-11-enoyl-[acyl-carrier protein] => H2O + Trans-3-cis-11-vacceoyl-[acyl-carrier protein]  (cytosol)

53. Enoyl-[acyl-carrier-protein] reductase (NADH) (n-C18:1) (EAR181x), EC 1.3.1.9
   H+ + NADH + Trans-3-cis-11-vacceoyl-[acyl-carrier protein] => NAD+ + Cis-octadec-11-enoyl-[acyl-carrier protein] (n-C18:1)  (cytosol)
   Genes: WP_010254749.1

54. Fatty-acyl-ACP hydrolase (FA161ACPHi), EC 3.1.2.14
   H2O + Cis-hexadec-9-enoyl-[acyl-carrier protein] (n-C16:1) => Acyl carrier protein + H+ + Hexadecenoate (n-C16:1)  (cytosol)
   Genes: WP_010256382.1

55. Fatty-acyl-ACP hydrolase (FA141ACPHi), EC 3.1.2.14
   H2O + Cis-tetradec-7-enoyl-[acyl-carrier protein] (n-C14:1) => Acyl carrier protein + H+ + Tetradecenoate (n-C14:1)  (cytosol)
   Genes: WP_010256382.1

56. D-alanine-D-alanine ligase (reversible) (ALAALAr), EC 6.3.2.4
   2 D-Alanine + ATP <=> ADP + D-Alanyl-D-alanine + H+ + Phosphate  (cytosol)
   Genes: WP_010255236.1

57. UDP-N-acetylmuramoyl-L-alanyl-D-glutamyl-meso-2,6-diaminopimeloyl-D-alanyl-D-alanine synthetase (UGMDDS), EC 6.3.2.10
   D-Alanyl-D-alanine + ATP + UDP-N-acetylmuramoyl-L-alanyl-D-gamma-glutamyl-meso-2,6-diaminopimelate => ADP + H+ + Phosphate + UDP-N-acetylmuramoyl-L-alanyl-D-glutamyl-meso-2,6-diaminopimeloyl-D-alanyl-D-alanine  (cytosol)
   Genes: WP_010250794.1

58. Phospho-N-acetylmuramoyl-pentapeptide-transferase (meso-2,6-diaminopimelate) (PAPPT3), EC 2.7.8.13
   Undecaprenyl phosphate + UDP-N-acetylmuramoyl-L-alanyl-D-glutamyl-meso-2,6-diaminopimeloyl-D-alanyl-D-alanine => Undecaprenyl-diphospho-N-acetylmuramoyl-L-alanyl-D-glutamyl-meso-2,6-diaminopimeloyl-D-alanyl-D-alanine + UMP  (cytosol)
   Genes: WP_010249105.1

59. UDP-N-acetylglucosamine-N-acetylmuramyl-(pentapeptide)pyrophosphoryl-undecaprenol N-acetylglucosamine transferase (UAGPT3), EC 2.4.1.227
   UDP-N-acetyl-D-glucosamine + Undecaprenyl-diphospho-N-acetylmuramoyl-L-alanyl-D-glutamyl-meso-2,6-diaminopimeloyl-D-alanyl-D-alanine => H+ + Undecaprenyl-diphospho-N-acetylmuramoyl-(N-acetylglucosamine)-L-ala-D-glu-meso-2,6-diaminopimeloyl-D-ala-D-ala + UDP  (cytosol)
   Genes: WP_026038635.1

60. Fatty-acid-CoA ligase (decanoate transport via vectoral Co-A coupling) (FACOAL100t2pp)
   ATP [cytosol] + CoA [cytosol] + Decanoate (n-C10:0) [periplasm] + H+ [periplasm] => AMP [cytosol] + Decanoyl-CoA (n-C10:0CoA) [cytosol] + H+ [cytosol] + Diphosphate [cytosol]
   Genes: WP_010250406.1 or WP_010256846.1

61. Fatty-acid-CoA thioesterase (decanoate) (FACOAE100), EC 3.1.2.2
   Decanoyl-CoA (n-C10:0CoA) + H2O => CoA + Decanoate (n-C10:0) + H+  (cytosol)

62. Fatty-acid-CoA ligase (dodecanoate transport via vectoral Co-A coupling) (FACOAL120t2pp)
   ATP [cytosol] + CoA [cytosol] + Dodecanoate (n-C12:0) [periplasm] + H+ [periplasm] => AMP [cytosol] + Dodecanoyl-CoA (n-C12:0CoA) [cytosol] + H+ [cytosol] + Diphosphate [cytosol]
   Genes: WP_010250406.1 or WP_010256846.1

63. Fatty-acid-CoA thioesterase (dodecanoate) (FACOAE120), EC 3.1.2.2
   Dodecanoyl-CoA (n-C12:0CoA) + H2O => CoA + Dodecanoate (n-C12:0) + H+  (cytosol)

64. Fatty-acid-CoA ligase (tetradecanoate transport via vectoral Co-A coupling) (FACOAL140t2pp)
   ATP [cytosol] + CoA [cytosol] + H+ [periplasm] + Tetradecanoate (n-C14:0) [periplasm] => AMP [cytosol] + H+ [cytosol] + Diphosphate [cytosol] + Tetradecanoyl-CoA (n-C14:0CoA) [cytosol]
   Genes: WP_010250406.1 or WP_010256846.1

65. Fatty-acid-CoA thioesterase (tetradecanoate) (FACOAE140), EC 3.1.2.2
   H2O + Tetradecanoyl-CoA (n-C14:0CoA) => CoA + H+ + Tetradecanoate (n-C14:0)  (cytosol)
   Genes: WP_010251180.1

66. Fatty-acid-CoA ligase (tetradecenoate transport via vectoral Co-A coupling) (FACOAL141t2pp)
   ATP [cytosol] + CoA [cytosol] + H+ [periplasm] + Tetradecenoate (n-C14:1) [periplasm] => AMP [cytosol] + H+ [cytosol] + Diphosphate [cytosol] + Tetradecenoyl-CoA (n-C14:1CoA) [cytosol]
   Genes: WP_010250406.1 or WP_010256846.1

67. Fatty-acid-CoA ligase (hexadecanoate transport via vectoral Co-A coupling) (FACOAL160t2pp)
   ATP [cytosol] + CoA [cytosol] + H+ [periplasm] + Hexadecanoate (n-C16:0) [periplasm] => AMP [cytosol] + H+ [cytosol] + Palmitoyl-CoA (n-C16:0CoA) [cytosol] + Diphosphate [cytosol]
   Genes: WP_010250406.1 or WP_010256846.1

68. Fatty-acid-CoA thioesterase (hexadecanoate) (FACOAE160), EC 3.1.2.22
   H2O + Palmitoyl-CoA (n-C16:0CoA) => CoA + H+ + Hexadecanoate (n-C16:0)  (cytosol)
   Genes: WP_010251180.1

69. Fatty-acid-CoA ligase (hexadecenoate transport via vectoral Co-A coupling) (FACOAL161t2pp)
   ATP [cytosol] + CoA [cytosol] + H+ [periplasm] + Hexadecenoate (n-C16:1) [periplasm] => AMP [cytosol] + H+ [cytosol] + Hexadecenoyl-CoA (n-C16:1CoA) [cytosol] + Diphosphate [cytosol]
   Genes: WP_010250406.1 or WP_010256846.1

70. Fatty-acid-CoA thioesterase (hexadecenoate) (FACOAE161)
   H2O + Hexadecenoyl-CoA (n-C16:1CoA) => CoA + H+ + Hexadecenoate (n-C16:1)  (cytosol)
   Genes: WP_010251180.1

71. Fatty-acid-CoA ligase (octadecanoate transport via vectoral Co-A coupling) (FACOAL180t2pp)
   ATP [cytosol] + CoA [cytosol] + H+ [periplasm] + Octadecanoate (n-C18:0) [periplasm] => AMP [cytosol] + H+ [cytosol] + Diphosphate [cytosol] + Stearoyl-CoA (n-C18:0CoA) [cytosol]
   Genes: WP_010250406.1 or WP_010256846.1

72. Fatty-acid-CoA ligase (octadecenoate transport via vectoral Co-A coupling) (FACOAL181t2pp)
   ATP [cytosol] + CoA [cytosol] + H+ [periplasm] + Octadecenoate (n-C18:1) [periplasm] => AMP [cytosol] + H+ [cytosol] + Octadecenoyl-CoA (n-C18:1CoA) [cytosol] + Diphosphate [cytosol]
   Genes: WP_010250406.1 or WP_010256846.1

73. Fatty-acid-CoA ligase (hexanoate transport via vectoral Co-A coupling) (FACOAL60t2pp)
   ATP [cytosol] + CoA [cytosol] + H+ [periplasm] + Hexanoate (n-C6:0) [periplasm] => AMP [cytosol] + H+ [cytosol] + Hexanoyl-CoA (n-C6:0CoA) [cytosol] + Diphosphate [cytosol]
   Genes: WP_010250406.1 or WP_010256846.1

74. Fatty-acid-CoA ligase (octanoate transport via vectoral Co-A coupling) (FACOAL80t2pp)
   ATP [cytosol] + CoA [cytosol] + H+ [periplasm] + Octanoate (n-C8:0) [periplasm] => AMP [cytosol] + H+ [cytosol] + Octanoyl-CoA (n-C8:0CoA) [cytosol] + Diphosphate [cytosol]
   Genes: WP_010250406.1 or WP_010256846.1

75. Glucosamine-1-phosphate N-acetyltransferase (G1PACT), EC 2.3.1.157
   Acetyl-CoA + D-Glucosamine 1-phosphate => N-Acetyl-D-glucosamine 1-phosphate + CoA + H+  (cytosol)
   Genes: WP_010250981.1

76. UDP-N-acetylglucosamine diphosphorylase (UAGDP), EC 2.7.7.23
   N-Acetyl-D-glucosamine 1-phosphate + H+ + UTP => Diphosphate + UDP-N-acetyl-D-glucosamine  (cytosol)
   Genes: WP_010250981.1

77. UDP-N-acetylglucosamine 1-carboxyvinyltransferase (UAGCVT), EC 2.5.1.7
   Phosphoenolpyruvate + UDP-N-acetyl-D-glucosamine => Phosphate + UDP-N-acetyl-3-O-(1-carboxyvinyl)-D-glucosamine  (cytosol)
   Genes: WP_010250112.1

78. UDP-N-acetylenolpyruvoylglucosamine reductase (UAPGR), EC 1.3.1.98
   H+ + NADPH + UDP-N-acetyl-3-O-(1-carboxyvinyl)-D-glucosamine => NADP+ + UDP-N-acetylmuramate  (cytosol)
   Genes: WP_010250777.1

79. UDP-N-acetylmuramoyl-L-alanine synthetase (UAMAS), EC 6.3.2.8
   L-Alanine + ATP + UDP-N-acetylmuramate => ADP + H+ + Phosphate + UDP-N-acetylmuramoyl-L-alanine  (cytosol)
   Genes: WP_010249114.1 or WP_010251406.1

80. UDP-N-acetylmuramoyl-L-alanyl-D-glutamate synthetase (UAMAGS), EC 6.3.2.9
   ATP + D-Glutamate + UDP-N-acetylmuramoyl-L-alanine => ADP + H+ + Phosphate + UDP-N-acetylmuramoyl-L-alanyl-D-glutamate  (cytosol)
   Genes: WP_010249107.1

81. UDP-N-acetylmuramoyl-L-alanyl-D-glutamyl-meso-2,6-diaminopimelate synthetase (UAAGDS), EC 6.3.2.13
   Meso-2,6-Diaminoheptanedioate + ATP + UDP-N-acetylmuramoyl-L-alanyl-D-glutamate => ADP + H+ + Phosphate + UDP-N-acetylmuramoyl-L-alanyl-D-gamma-glutamyl-meso-2,6-diaminopimelate  (cytosol)
   Genes: WP_010249103.1

82. Alpha-D-glucose cytidylyltransferase (G1PCTYT), EC 2.7.7.33
   CTP + D-Glucose 1-phosphate + H+ <=> Diphosphate + CDP-glucose  (cytosol)

83. CDP glucose 4 6 dehydratase (CDPGLC46DH), EC 4.2.1.45
   CDP-glucose => H2O + CDP-4-dehydro-6-deoxy-D-glucose  (cytosol)

84. CDP 4 dehydro 6 deoxyglucose reductase (CDP4D6DGLCRx)
   H+ + NADH + CDP-4-dehydro-6-deoxy-D-glucose => H2O + NAD+ + CDP-4-dehydro-3-6-dideoxy-D-glucose  (cytosol)

85. CDP abequose synthase (CDPABEQS)
   H+ + NADH + CDP-4-dehydro-3-6-dideoxy-D-glucose => NAD+ + CDP-abequose  (cytosol)

86. Abequosyl transferase (UDCPAT)
   CDP-abequose + Undecaprenyl diphosphate galactose-rhamnose-mannose => CDP + H+ + Undecaprenyl diphosphate galactose-rhamnose-mannose-abequose  (cytosol)

87. O-antigen Acetyl-Transferase (OACT)
   Acetyl-CoA + Undecaprenyl diphosphate galactose-rhamnose-mannose-abequose => CoA + Undecaprenyl diphosphate galactose-rhamnose-mannose-abequose-acetyl  (cytosol)

88. Glucose-1-phosphate thymidylyltransferase (G1PTT), EC 2.7.7.24
   DTTP + D-Glucose 1-phosphate + H+ => DTDPglucose + Diphosphate  (cytosol)
   Genes: WP_010253814.1

89. DTDPglucose 4,6-dehydratase (TDPGDH), EC 4.2.1.46
   DTDPglucose => DTDP-4-dehydro-6-deoxy-D-glucose + H2O  (cytosol)
   Genes: WP_010253816.1

90. DTDP-4-dehydrorhamnose 3,5-epimerase (TDPDRE), EC 5.1.3.13
   DTDP-4-dehydro-6-deoxy-D-glucose => DTDP-4-dehydro-6-deoxy-L-mannose  (cytosol)
   Genes: WP_010250431.1

91. DTDP-4-dehydrorhamnose reductase (TDPDRR), EC 1.1.1.133
   DTDP-4-dehydro-6-deoxy-L-mannose + H+ + NADPH => DTDP-L-rhamnose + NADP+  (cytosol)
   Genes: WP_010250433.1

92. Rhamnosyl transferase (UDCPRT)
   DTDP-L-rhamnose + Undecaprenyl diphosphate galactose => DTDP + H+ + Undecaprenyl diphosphate galactose-rhamnose  (cytosol)

93. Mannosyl transferase (UDCPMT)
   GDP-D-mannose + Undecaprenyl diphosphate galactose-rhamnose => GDP + H+ + Undecaprenyl diphosphate galactose-rhamnose-mannose  (cytosol)

94. UTP-glucose-1-phosphate uridylyltransferase (irreversible) (GALUi), EC 2.7.7.9
   D-Glucose 1-phosphate + H+ + UTP => Diphosphate + UDPglucose  (cytosol)
   Genes: WP_010254159.1

95. UDPglucose 6-dehydrogenase (UDPGD), EC 1.1.1.22
   H2O + 2 NAD+ + UDPglucose => 3 H+ + 2 NADH + UDP-D-glucuronate  (cytosol)
   Genes: WP_010251466.1

96. Glutamine-fructose-6-phosphate transaminase (GF6PTA), EC 2.6.1.16
   D-Fructose 6-phosphate + L-Glutamine => D-Glucosamine 6-phosphate + L-Glutamate  (cytosol)
   Genes: WP_010249448.1

97. Phosphoglucosamine mutase (PGAMT), EC 5.4.2.10
   D-Glucosamine 1-phosphate <=> D-Glucosamine 6-phosphate  (cytosol)

98. Glutamate racemase (GLUR), EC 5.1.1.3
   D-Glutamate <=> L-Glutamate  (cytosol)
   Genes: WP_026038876.1

99. Mannose-1-phosphate guanylyltransferase (GDP) (MAN1PT2), EC 2.7.7.22
   GDP + H+ + D-Mannose 1-phosphate => GDP-D-mannose + Phosphate  (cytosol)
   Genes: WP_010250629.1

100. Undecaprenyl-diphosphatase (UDCPDP)
   H2O + Undecaprenyl diphosphate => H+ + Phosphate + Undecaprenyl phosphate  (cytosol)
   Genes: WP_010253131.1

101. Undecaprenol-phosphate galactosephosphotransferase (UDCPGT)
   2 H+ + Undecaprenyl phosphate + UDPgalactose => UMP + Undecaprenyl diphosphate galactose  (cytosol)

102. Undecaprenyl-diphosphatase (periplasm) (UDCPDPex)
   H2O + Undecaprenyl diphosphate => H+ + Phosphate + Undecaprenyl phosphate  (extracellular space)
   Genes: WP_010253131.1